A KEGG organism pathway
Organism: Micavibrio aeruginosavorus ARL-13 (Prokaryotes > Bacteria > Bdellovibrionota > Micavibrio)
Genes are placed on KEGG's reference pathway by orthology. The organism may not use every step.

Reactions
UDP-N-acetyl-alpha-D-glucosamine => UDP-N-acetyl-3-(1-carboxyvinyl)-D-glucosamine. Phosphoenolpyruvate + UDP-N-acetyl-alpha-D-glucosamine <=> UDP-N-acetyl-3-(1-carboxyvinyl)-D-glucosamine + Orthophosphate (R00660, EC 2.5.1.7). Catalysed by UDP-N-acetylglucosamine 1-carboxyvinyltransferase: murA (MICA_617).
UDP-N-acetyl-3-(1-carboxyvinyl)-D-glucosamine => UDP-N-acetylmuramate. UDP-N-acetylmuramate + NAD+ <=> UDP-N-acetyl-3-(1-carboxyvinyl)-D-glucosamine + NADH + H+ (R03191, EC 1.3.1.98). Catalysed by UDP-N-acetylmuramate dehydrogenase: murB (MICA_1898).
UDP-N-acetylmuramate => UDP-N-acetylmuramoyl-L-alanine. ATP + UDP-N-acetylmuramate + L-Alanine <=> ADP + Orthophosphate + UDP-N-acetylmuramoyl-L-alanine (R03193, EC 6.3.2.8). Catalysed by UDP-N-acetylmuramate--alanine ligase: MICA_1417, murC (MICA_1899).
UDP-N-acetylmuramoyl-L-alanine => UDP-N-acetylmuramoyl-L-alanyl-D-glutamate. ATP + UDP-N-acetylmuramoyl-L-alanine + D-Glutamate <=> ADP + Orthophosphate + UDP-N-acetylmuramoyl-L-alanyl-D-glutamate (R02783, EC 6.3.2.9). Catalysed by UDP-N-acetylmuramoylalanine--D-glutamate ligase: murD (MICA_1902).
UDP-N-acetylmuramoyl-L-alanyl-gamma-D-glutamyl-L-lysine + D-Alanyl-D-alanine => UDPMurNAc(oyl-L-Ala-D-gamma-Glu-L-Lys-D-Ala-D-Ala). ATP + UDP-N-acetylmuramoyl-L-alanyl-gamma-D-glutamyl-L-lysine + D-Alanyl-D-alanine <=> ADP + Orthophosphate + UDPMurNAc(oyl-L-Ala-D-gamma-Glu-L-Lys-D-Ala-D-Ala) (R04573, EC 6.3.2.10). Catalysed by UDP-N-acetylmuramoyl-tripeptide--D-alanyl-D-alanine ligase: murF (MICA_1904).
UDPMurNAc(oyl-L-Ala-D-gamma-Glu-L-Lys-D-Ala-D-Ala) + di-trans,poly-cis-Undecaprenyl phosphate => MurAc(oyl-L-Ala-D-gamma-Glu-L-Lys-D-Ala-D-Ala)-diphospho-undecaprenol. UDPMurNAc(oyl-L-Ala-D-gamma-Glu-L-Lys-D-Ala-D-Ala) + di-trans,poly-cis-Undecaprenyl phosphate <=> UMP + MurAc(oyl-L-Ala-D-gamma-Glu-L-Lys-D-Ala-D-Ala)-diphospho-undecaprenol (R05629, EC 2.7.8.13). Catalysed by phospho-N-acetylmuramoyl-pentapeptide-transferase: mraY (MICA_1903).
MurAc(oyl-L-Ala-D-gamma-Glu-L-Lys-D-Ala-D-Ala)-diphospho-undecaprenol => Undecaprenyl-diphospho-N-acetylmuramoyl-(N-acetylglucosamine)-L-alanyl-gamma-D-glutamyl-L-lysyl-D-alanyl-D-alanine. MurAc(oyl-L-Ala-D-gamma-Glu-L-Lys-D-Ala-D-Ala)-diphospho-undecaprenol + UDP-N-acetyl-alpha-D-glucosamine <=> Undecaprenyl-diphospho-N-acetylmuramoyl-(N-acetylglucosamine)-L-alanyl-gamma-D-glutamyl-L-lysyl-D-alanyl-D-alanine + UDP (R05662, EC 2.4.1.227). Catalysed by UDP-N-acetylglucosamine--N-acetylmuramyl-(pentapeptide) pyrophosphoryl-undecaprenol N-acetylglucosamine transferase: murG (MICA_1900).
UDP-N-acetylmuramoyl-L-alanyl-D-glutamate => UDP-N-acetylmuramoyl-L-alanyl-gamma-D-glutamyl-meso-2,6-diaminopimelate. ATP + UDP-N-acetylmuramoyl-L-alanyl-D-glutamate + meso-2,6-Diaminoheptanedioate <=> ADP + Orthophosphate + UDP-N-acetylmuramoyl-L-alanyl-gamma-D-glutamyl-meso-2,6-diaminopimelate (R02788, EC 6.3.2.13). Catalysed by UDP-N-acetylmuramoyl-L-alanyl-D-glutamate--2,6-diaminopimelate ligase: murE (MICA_1905).
UDP-N-acetylmuramoyl-L-alanyl-gamma-D-glutamyl-meso-2,6-diaminopimelate + D-Alanyl-D-alanine => UDP-N-acetylmuramoyl-L-alanyl-D-glutamyl-6-carboxy-L-lysyl-D-alanyl-D-alanine. ATP + UDP-N-acetylmuramoyl-L-alanyl-gamma-D-glutamyl-meso-2,6-diaminopimelate + D-Alanyl-D-alanine <=> ADP + Orthophosphate + UDP-N-acetylmuramoyl-L-alanyl-D-glutamyl-6-carboxy-L-lysyl-D-alanyl-D-alanine (R04617, EC 6.3.2.10). Catalysed by UDP-N-acetylmuramoyl-tripeptide--D-alanyl-D-alanine ligase: murF.
UDP-N-acetylmuramoyl-L-alanyl-D-glutamyl-6-carboxy-L-lysyl-D-alanyl-D-alanine + di-trans,poly-cis-Undecaprenyl phosphate => Undecaprenyl-diphospho-N-acetylmuramoyl-L-alanyl-D-glutamyl-meso-2,6-diaminopimeloyl-D-alanyl-D-alanine. UDP-N-acetylmuramoyl-L-alanyl-D-glutamyl-6-carboxy-L-lysyl-D-alanyl-D-alanine + di-trans,poly-cis-Undecaprenyl phosphate <=> UMP + Undecaprenyl-diphospho-N-acetylmuramoyl-L-alanyl-D-glutamyl-meso-2,6-diaminopimeloyl-D-alanyl-D-alanine (R05630, EC 2.7.8.13). Catalysed by phospho-N-acetylmuramoyl-pentapeptide-transferase: mraY.
Undecaprenyl-diphospho-N-acetylmuramoyl-L-alanyl-D-glutamyl-meso-2,6-diaminopimeloyl-D-alanyl-D-alanine => Undecaprenyl-diphospho-N-acetylmuramoyl-(N-acetylglucosamine)-L-alanyl-D-glutamyl-meso-2,6-diaminopimeloyl-D-alanyl-D-alanine. Undecaprenyl-diphospho-N-acetylmuramoyl-L-alanyl-D-glutamyl-meso-2,6-diaminopimeloyl-D-alanyl-D-alanine + UDP-N-acetyl-alpha-D-glucosamine <=> Undecaprenyl-diphospho-N-acetylmuramoyl-(N-acetylglucosamine)-L-alanyl-D-glutamyl-meso-2,6-diaminopimeloyl-D-alanyl-D-alanine + UDP (R05032, EC 2.4.1.227). Catalysed by UDP-N-acetylglucosamine--N-acetylmuramyl-(pentapeptide) pyrophosphoryl-undecaprenol N-acetylglucosamine transferase: murG.
UDP-N-acetyl-3-(1-carboxyvinyl)-D-glucosamine => UDP-N-acetylmuramate. UDP-N-acetylmuramate + NADP+ <=> UDP-N-acetyl-3-(1-carboxyvinyl)-D-glucosamine + NADPH + H+ (R03192, EC 1.3.1.98). Catalysed by UDP-N-acetylmuramate dehydrogenase: murB.
D-Alanine <=> D-Alanyl-D-alanine. ATP + 2 D-Alanine <=> ADP + Orthophosphate + D-Alanyl-D-alanine (R01150, EC 6.3.2.4). Catalysed by D-alanine-D-alanine ligase: MICA_1897.
trans,trans-Farnesyl diphosphate => di-trans,poly-cis-Undecaprenyl diphosphate. trans,trans-Farnesyl diphosphate + 8 Isopentenyl diphosphate <=> di-trans,poly-cis-Undecaprenyl diphosphate + 8 Diphosphate (R06447, EC 2.5.1.31). Catalysed by undecaprenyl diphosphate synthase: uppS (MICA_1335).
di-trans,poly-cis-Undecaprenyl diphosphate => di-trans,poly-cis-Undecaprenyl phosphate. di-trans,poly-cis-Undecaprenyl diphosphate + H2O <=> di-trans,poly-cis-Undecaprenyl phosphate + Orthophosphate (R05627, EC 3.6.1.27). Catalysed by undecaprenyl-diphosphatase: MICA_218.

Other genes on the map
MICA_2295: penicillin-binding, 1A family protein [K05366; EC 2.4.99.28, 3.4.16.4]
MICA_814: penicillin-binding, 1A family protein [K05366; EC 2.4.99.28, 3.4.16.4]
ftsW (MICA_1901): cell division protein FtsW [K03588; EC 2.4.99.28]
mrdB (MICA_1862): rod shape-determining protein RodA [K05837; EC 2.4.99.28]
mrdA (MICA_1863): penicillin-binding protein 2 [K05515; EC 3.4.16.4]
MICA_1906: penicillin binding transpeptidase domain protein [K03587; EC 3.4.16.4]
MICA_1264: D-alanyl-D-alanine carboxypeptidase family protein [K07258; EC 3.4.16.4]
MICA_2347: D-alanyl-D-alanine carboxypeptidase family protein [K07258; EC 3.4.16.4]

Name of this pathway: Peptidoglycan biosynthesis - Micavibrio aeruginosavorus ARL-13
KEGG pathway mai00550
Class: Metabolism > Glycan biosynthesis and metabolism

Peptidoglycan is a macromolecule made of long aminosugar strands cross-linked by short peptides. It forms the cell wall in bacteria surrounding the cytoplasmic membrane. The glycan strands are typically comprised of repeating N-acetylglucosamine (GlcNAc) and N-acetylmuramic acid (MurNAc) disaccharides. Each MurNAc is linked to a peptide of three to five amino acid residues. Disaccharide subunits are first assembled on the cytoplasmic side of the bacterial membrane on a polyisoprenoid anchor (lipid I and II). Polymerization of disaccharide subunits by transglycosylases and cross-linking of glycan strands by transpeptidases occur on the other side of the membrane. Bacterial cell wall biosynthesis inhibitors form a major class of antibiotics.
